Vesicle trafficking > endocytic trafficking > ESCRT-mediated sorting > ESCRT-III complex > associated component VPS46/CHMP1
Tripterygium wilfordii, MapMan bin assignment (PLAZA 5.0)

Identifier: 22.4.1.3.5
Parent bin: Vesicle trafficking > endocytic trafficking > ESCRT-mediated sorting > ESCRT-III complex

Genes assigned to this bin (3):
- TWI14G0861
- TWI14G1189
- TWI59G0167
